# Nucleotide metabolism > deoxynucleotides > biosynthesis > ribonucleoside-diphosphate reductase heterodimer > large subunit

Organism: Chenopodium quinoa
Source: MapMan bin assignment (PLAZA 5.0)

Genes assigned to this bin (2):
- LOC110682052 (ribonucleoside-diphosphate reductase large subunit-like)
- AUR62017944

Identifier: 6.3.1.1.1
Parent bin: Nucleotide metabolism > deoxynucleotides > biosynthesis > ribonucleoside-diphosphate reductase heterodimer
